Organism: Pandoraea eparura. Proteins placed by automatic annotation (unreviewed entries).

Sub-pathway: UDP-N-acetyl-alpha-D-glucosamine from N-acetyl-alpha-D-glucosamine 1-phosphate
Step 1 of 1: UDP-N-acetylglucosamine diphosphorylase (EC 2.7.7.23); glucosamine-1-phosphate N-acetyltransferase (EC 2.3.1.157). Genes: glmU (PEP31012_01397, A0A5E4TFM1)
  N-acetyl-alpha-D-glucosamine 1-phosphate + UTP + H(+) = UDP-N-acetyl-alpha-D-glucosamine + diphosphate [RHEA:13509]
  alpha-D-glucosamine 1-phosphate + acetyl-CoA = N-acetyl-alpha-D-glucosamine 1-phosphate + CoA + H(+) [RHEA:13725]

Pathway: UDP-N-acetyl-alpha-D-glucosamine biosynthesis (nucleotide-sugar biosynthesis) in Pandoraea eparura.
